MapMan bin: Coenzyme metabolism > iron-sulfur cluster assembly machinery > mitochondrial ISC system > export machinery > transport protein (ATM)
Species: Brachypodium distachyon
Database: MapMan bin assignment (PLAZA 5.0)
Identifier: 7.11.2.3.1
Parent bin: Coenzyme metabolism > iron-sulfur cluster assembly machinery > mitochondrial ISC system > export machinery

Genes assigned to this bin (2):
- LOC100825467 (ABC transporter B family member 25, mitochondrial)
- LOC100830969 (ABC transporter B family member 25, mitochondrial)
